Organism: Physcomitrella patens
Source: MossCyc enzyme list, placed on PMN pathways by enzyme name (computationally predicted pathway/genome database)

Reactions in order:
1. a palmitoleoyl-[acp] + a malonyl-[acp] + H+ => an (11Z)-3-oxooctadec-11-enoyl-[acp] + CO2 + a soluble [acyl-carrier protein] (EC 2.3.1.179)
   enzyme: 3-oxo-cis-vaccenoyl-[acp] synthase, encoded by Pp3c26_4590, Pp3c4_8490, Pp3c4_25050, Pp3c12_20620, Pp3c13_4190
2. an (11Z)-3-oxooctadec-11-enoyl-[acp] + NADPH + H+ => a (3R,11Z)-3-hydroxyoctadec-11-enoyl-[acp] + NADP+ (EC 1.1.1.100)
   no enzyme is linked to this step in the database
3. a (3R,11Z)-3-hydroxyoctadec-11-enoyl-[acp] => a (2E,11Z)-octadeca-2,11-dienoyl-[acp] + H2O (EC 4.2.1.59)
   no enzyme is linked to this step in the database
4. a (2E,11Z)-octadeca-2,11-dienoyl-[acp] + NADH + H+ => a cis-vaccenoyl-[acp] + NAD+ (EC 1.3.1.9)
   no enzyme is linked to this step in the database
5. a cis-vaccenoyl-[acp] + H2O => cis-vaccenate + a soluble [acyl-carrier protein] + H+ (EC 3.1.2.14; location: periplasm (sensu Gram-negative Bacteria), cytosol)
   no enzyme is linked to this step in the database

Genes (5): Pp3c26_4590, Pp3c4_8490, Pp3c4_25050, Pp3c12_20620, Pp3c13_4190

This is the pathway cis-vaccenate biosynthesis

Identifier: PWY-5973
Synonyms: cis vaccenic acid acid biosynthesis
Pathway class: Unsaturated Fatty Acid Biosynthesis
Linked pathways: a palmitoleoyl-[acp] -> palmitoleate biosynthesis I (from (5Z)-dodec-5-enoate); a cis-vaccenoyl-[acp] -> CDP-diacylglycerol biosynthesis II
Evidence in the reference record: experimental

Summary (from the reference record of this pathway):
The only unsaturated fatty acids found in Escherichia coli, palmitoleate and cis-vaccenate, comprise about one-half the fatty acid content of the organism. The proportion of unsaturated fatty acids is known to increase in Escherichia coli with lower growth temperature, a phenomenon found in most organisms that provides a mechanism for adjusting the lipid phase transition of the membrane phospholipids to differing temperatures. β-ketoacyl-ACP synthase II is the only enzyme that can catalyze the conversion of palmitoleate to cis-vaccenate, and is believed to play a major role in the thermal regulation of fatty acid composition of the membrane phospholipids of Escherichia coli [PMID 6988423]. β-ketoacyl-ACP synthase II is one of three β-ketoacyl-ACP synthases (KAS) in Escherichia coli: β-ketoacyl-ACP synthase I, β-ketoacyl-ACP synthase II and β-ketoacyl-ACP synthase III, encoded by fabB, fabF and fabH, respectively. It has been shown that β-ketoacyl-ACP synthase II is more active at low temperatures (relative to the overall rate of fatty acid synthesis) than at high temperatures [PMID 7002930]. This relative increase results in the production of cis-vaccenate rather than palmitoleate. Furthermore, because the former (but not the later) can be incorporated into both positions of sn-glycerol 3-phosphate, the synthesis of diunsaturated phospholipids occurs and the thermotrophic phase transition of the membrane phospholipids is lowered [PMID 6988423]. Some plant species such as Asclepias syriaca and Dolichandra unguis-cati (Doxantha unguis-cati L.) produce relatively high levels of palmitoleate and cis-vaccenate in their seed oils. The plastidal synthesis of cis-vaccenate from palmitoleate via KASII is thought to be similar to that of the Escherichia coli pathway (in [PMID 20943853]). KAS II enzymes (EC 2.3.1.179) have been characterized in Brassica napus [PMID 11442062] and Spinacia oleracea [PMID 6756317], and a NADH-dependent enoyl-ACP reductase (EC 1.3.1.9) has been characterized in these and several other plant species [PMID 6756317, 1912503, 7075600, 7125663].
